2-deoxy-D-ribose 1-phosphate degradation in Acetohalobium arabaticum DSM 5501

Class: Carbohydrate degradation. Proteins placed by automatic annotation (unreviewed entries).

Sub-pathway: D-glyceraldehyde 3-phosphate and acetaldehyde from 2-deoxy-alpha-D-ribose 1-phosphate
Step 2 of 2: deoxyribose-phosphate aldolase (EC 4.1.2.4). Genes: deoC (Acear_0626, D9QVA9)
  2-deoxy-D-ribose 5-phosphate = D-glyceraldehyde 3-phosphate + acetaldehyde [RHEA:12821]
